DTTP biosynthesis in Pseudoxanthobacter soli DSM 19599

Class: Pyrimidine metabolism. Proteins placed by automatic annotation (unreviewed entries).

Member: thymidylate synthase (EC 2.1.1.45). Genes: thyA (SAMN02745172_02948, A0A1M7ZN97)
  dUMP + (6R)-5,10-methylene-5,6,7,8-tetrahydrofolate = 7,8-dihydrofolate + dTMP [RHEA:12104]
